IMP biosynthesis via salvage pathway in Arsenicitalea aurantiaca

Class: Purine metabolism. Proteins placed by automatic annotation (unreviewed entries).

Sub-pathway: IMP from hypoxanthine
Step 1 of 1: hypoxanthine phosphoribosyltransferase (EC 2.4.2.8). Genes: hpt (EMQ25_10605, A0A433XBC2)
  GMP + diphosphate = guanine + 5-phospho-alpha-D-ribose 1-diphosphate [RHEA:25424]
  IMP + diphosphate = hypoxanthine + 5-phospho-alpha-D-ribose 1-diphosphate [RHEA:17973]
